EMBL GEMs Alteromonas lipolytica JW12: Glycerolipid metabolism
Organism: Alteromonas lipolytica JW12
3 reactions and 5 genes.
The model file names no subsystems; reactions are grouped by the subsystem or pathway that their identifiers have in BiGG, VMH, KEGG or MetaCyc, so a group may be only a fragment of its pathway.

- D-Glyceraldehyde + H+ + NADPH -> Glycerol + NADP+ in the cytosol. Alcohol dehydrogenase  glycerol  NADP (EC 1.1.1.72), encoded by WP_070175193.1 or WP_070178476.1.
- ATP + Dihydroxyacetone -> ADP + Dihydroxyacetone phosphate + H+ in the cytosol. Dihydroxyacetone kinase (EC 2.7.1.29), no gene assigned.
- D-Glyceraldehyde + H2O + NAD+ -> (R)-Glycerate + 2 H+ + NADH in the cytosol. D-Glyceraldehyde dehydrogenase (EC 1.2.1.3), encoded by WP_070174575.1 or WP_070177736.1 or WP_070178413.1.